Zpz_sc00658.1.g00160.1.am.mk targets (part 14 of 18)
Zoysia pacifica, PlantRegMap

Genes with the motif in their promoter, continued:
Zpz_sc01746.1.g00050.1.am.mk Zpz_sc03728.1.g00030.1.sm.mkhc Zpz_sc02256.1.g00140.1.sm.mkhc Zpz_sc00266.1.g00370.1.am.mkhc Zpz_sc01019.1.g00200.1.sm.mk Zpz_sc00661.1.g00050.1.sm.mk Zpz_sc00007.1.g00720.1.am.mk Zpz_sc02315.1.g00060.1.am.mkhc Zpz_sc01605.1.g00010.1.am.mk Zpz_sc00111.1.g00110.1.sm.mkhc Zpz_sc00003.1.g01570.1.sm.mk Zpz_sc00244.1.g00220.1.am.mk Zpz_sc01478.1.g00220.1.am.mk Zpz_sc00960.1.g00130.1.sm.mk Zpz_sc04589.1.g00010.1.sm.mkhc Zpz_sc04373.1.g00010.1.sm.mkhc Zpz_sc01333.1.g00110.1.sm.mkhc Zpz_sc00242.1.g00210.1.sm.mk Zpz_sc00031.1.g00030.1.sm.mkhc Zpz_sc00096.1.g00500.1.sm.mkhc Zpz_sc00592.1.g00300.1.sm.mk Zpz_sc00002.1.g01740.1.am.mk Zpz_sc01408.1.g00150.1.sm.mk Zpz_sc00372.1.g00140.1.am.mk Zpz_sc03007.1.g00050.1.am.mk
Zpz_sc01171.1.g00050.1.sm.mkhc Zpz_sc00339.1.g00270.1.sm.mkhc Zpz_sc00499.1.g00140.1.am.mk Zpz_sc02618.1.g00040.1.sm.mkhc Zpz_sc01272.1.g00020.1.am.mk Zpz_sc01023.1.g00140.1.am.mk Zpz_sc00655.1.g00070.1.am.mk Zpz_sc05112.1.g00030.1.am.mk Zpz_sc00694.1.g00110.1.sm.mkhc Zpz_sc00944.1.g00030.1.am.mk Zpz_sc01932.1.g00120.1.sm.mk Zpz_sc00466.1.g00120.1.sm.mk Zpz_sc00518.1.g00130.1.sm.mkhc Zpz_sc00659.1.g00140.1.am.mkhc Zpz_sc00180.1.g00190.1.sm.mkhc Zpz_sc02323.1.g00030.1.am.mk Zpz_sc02260.1.g00050.1.am.mk Zpz_sc00026.1.g01100.1.sm.mk Zpz_sc03879.1.g00020.1.am.mk Zpz_sc00187.1.g00350.1.sm.mk Zpz_sc00410.1.g00300.1.am.mk Zpz_sc02013.1.g00070.1.am.mk Zpz_sc02647.1.g00130.1.sm.mkhc Zpz_sc02702.1.g00020.1.sm.mk Zpz_sc00318.1.g00220.1.am.mk
Zpz_sc00261.1.g00390.1.sm.mkhc Zpz_sc00332.1.g00220.1.sm.mkhc Zpz_sc00029.1.g00460.1.sm.mk Zpz_sc01616.1.g00050.1.am.mk Zpz_sc00154.1.g00250.1.sm.mk Zpz_sc00412.1.g00160.1.sm.mk Zpz_sc00069.1.g00080.1.es.mkhc Zpz_sc01653.1.g00200.1.am.mk Zpz_sc00311.1.g00160.1.am.mk Zpz_sc00459.1.g00040.1.sm.mkhc Zpz_sc03198.1.g00040.1.am.mk Zpz_sc03238.1.g00040.1.am.mk Zpz_sc03211.1.g00060.1.sm.mkhc Zpz_sc00257.1.g00450.1.am.mkhc Zpz_sc01047.1.g00060.1.sm.mkhc Zpz_sc00167.1.g00210.1.am.mk Zpz_sc00318.1.g00210.1.sm.mkhc Zpz_sc02128.1.g00010.1.sm.mk Zpz_sc00112.1.g00080.1.am.mk Zpz_sc04108.1.g00040.1.sm.mk Zpz_sc00836.1.g00050.1.am.mk Zpz_sc01781.1.g00050.1.am.mkhc Zpz_sc00181.1.g00350.1.sm.mk Zpz_sc00094.1.g00240.1.am.mk Zpz_sc00861.1.g00170.1.am.mk
Zpz_sc00999.1.g00100.1.am.mk Zpz_sc01830.1.g00120.1.am.mk Zpz_sc00560.1.g00080.1.sm.mkhc Zpz_sc00579.1.g00290.1.am.mk Zpz_sc00569.1.g00150.1.sm.mkhc Zpz_sc05273.1.g00010.1.am.mk Zpz_sc00041.1.g00090.1.sm.mk Zpz_sc02592.1.g00010.1.sm.mkhc Zpz_sc02168.1.g00040.1.sm.mk Zpz_sc01420.1.g00140.1.sm.mk Zpz_sc00307.1.g00060.1.sm.mkhc Zpz_sc02887.1.g00050.1.am.mk Zpz_sc00496.1.g00210.1.sm.mk Zpz_sc00569.1.g00100.1.sm.mk Zpz_sc00046.1.g00560.1.am.mkhc Zpz_sc00283.1.g00220.1.sm.mkhc Zpz_sc01194.1.g00030.1.sm.mk Zpz_sc04145.1.g00010.1.sm.mk Zpz_sc03229.1.g00070.1.sm.mkhc Zpz_sc00028.1.g00350.1.am.mk Zpz_sc00063.1.g00320.1.sm.mkhc Zpz_sc00103.1.g00630.1.sm.mkhc Zpz_sc00330.1.g00180.1.sm.mk Zpz_sc00879.1.g00110.1.am.mk Zpz_sc00311.1.g00280.1.am.mk
Zpz_sc04517.1.g00040.1.sm.mk Zpz_sc00806.1.g00080.1.sm.mk Zpz_sc01857.1.g00100.1.sm.mkhc Zpz_sc01963.1.g00110.1.am.mk Zpz_sc10030.1.g00010.1.am.mk Zpz_sc00179.1.g00090.1.am.mk Zpz_sc00324.1.g00200.1.am.mkhc Zpz_sc00205.1.g00110.1.sm.mkhc Zpz_sc01783.1.g00020.1.am.mk Zpz_sc02741.1.g00020.1.sm.mk Zpz_sc02080.1.g00050.1.am.mk Zpz_sc01042.1.g00260.1.sm.mk Zpz_sc00955.1.g00070.1.am.mk Zpz_sc00033.1.g00060.1.am.mk Zpz_sc00114.1.g00170.1.sm.mkhc Zpz_sc00435.1.g00220.1.sm.mk Zpz_sc00703.1.g00100.1.am.mk Zpz_sc01112.1.g00090.1.sm.mkhc Zpz_sc00868.1.g00120.1.am.mkhc Zpz_sc02428.1.g00030.1.am.mk Zpz_sc00444.1.g00180.1.am.mk Zpz_sc06392.1.g00010.1.sm.mk Zpz_sc00149.1.g00520.1.sm.mkhc Zpz_sc00658.1.g00240.1.am.mk Zpz_sc00142.1.g00060.1.sm.mkhc
Zpz_sc02080.1.g00110.1.am.mk Zpz_sc00003.1.g01880.1.am.mk Zpz_sc01485.1.g00100.1.am.mk Zpz_sc01760.1.g00140.1.sm.mkhc Zpz_sc01484.1.g00140.1.sm.mkhc Zpz_sc03589.1.g00010.1.sm.mk Zpz_sc04248.1.g00030.1.sm.mk Zpz_sc00887.1.g00150.1.am.mk Zpz_sc01077.1.g00080.1.am.mk Zpz_sc00655.1.g00080.1.sm.mk Zpz_sc03291.1.g00070.1.sm.mkhc Zpz_sc01725.1.g00030.1.am.mk Zpz_sc00861.1.g00040.1.am.mk Zpz_sc02014.1.g00010.1.sm.mk Zpz_sc00458.1.g00200.1.sm.mk Zpz_sc02187.1.g00030.1.am.mk Zpz_sc02729.1.g00010.1.sm.mk Zpz_sc00309.1.g00260.1.sm.mkhc Zpz_sc01750.1.g00040.1.sm.mkhc Zpz_sc00032.1.g00330.1.am.mk Zpz_sc00282.1.g00330.1.sm.mk Zpz_sc00925.1.g00020.1.am.mkhc Zpz_sc02398.1.g00020.1.am.mk Zpz_sc01202.1.g00120.1.sm.mk Zpz_sc00171.1.g00360.1.sm.mkhc
Zpz_sc00086.1.g00400.1.sm.mk Zpz_sc02582.1.g00010.1.am.mk Zpz_sc02346.1.g00040.1.sm.mkhc Zpz_sc00048.1.g00320.1.am.mkhc Zpz_sc01010.1.g00080.1.am.mk Zpz_sc02025.1.g00030.1.am.mk Zpz_sc00461.1.g00370.1.sm.mk Zpz_sc01597.1.g00020.1.sm.mk Zpz_sc02102.1.g00110.1.am.mk Zpz_sc00618.1.g00020.1.am.mk Zpz_sc01008.1.g00210.1.sm.mk Zpz_sc01258.1.g00200.1.am.mk Zpz_sc02430.1.g00020.1.sm.mkhc Zpz_sc04601.1.g00010.1.sm.mkhc Zpz_sc00033.1.g00270.1.am.mk Zpz_sc03867.1.g00030.1.sm.mkhc Zpz_sc06488.1.g00010.1.am.mk Zpz_sc00878.1.g00020.1.sm.mk Zpz_sc00210.1.g00490.1.sm.mkhc Zpz_sc00118.1.g00070.1.am.mk Zpz_sc01190.1.g00050.1.sm.mkhc Zpz_sc00950.1.g00200.1.sm.mk Zpz_sc00082.1.g00240.1.sm.mk Zpz_sc02446.1.g00100.1.sm.mk Zpz_sc02154.1.g00010.1.sm.mkhc
Zpz_sc09875.1.g00010.1.am.mk Zpz_sc01468.1.g00120.1.sm.mkhc Zpz_sc01275.1.g00090.1.sm.mk Zpz_sc01203.1.g00080.1.am.mk Zpz_sc00096.1.g00270.1.am.mk Zpz_sc00169.1.g00040.1.am.mk Zpz_sc00597.1.g00070.1.sm.mk Zpz_sc02159.1.g00040.1.sm.mkhc Zpz_sc00668.1.g00150.1.sm.mkhc Zpz_sc09347.1.g00010.1.am.mk Zpz_sc00158.1.g00190.1.sm.mk Zpz_sc00944.1.g00050.1.sm.mk Zpz_sc00675.1.g00090.1.sm.mk Zpz_sc01042.1.g00080.1.sm.mk Zpz_sc02450.1.g00030.1.am.mk Zpz_sc03089.1.g00010.1.sm.mkhc Zpz_sc01453.1.g00030.1.sm.mkhc Zpz_sc01207.1.g00040.1.sm.mkhc Zpz_sc08747.1.g00010.1.sm.mk Zpz_sc00148.1.g00170.1.sm.mkhc Zpz_sc00148.1.g00200.1.sm.mk Zpz_sc04751.1.g00020.1.sm.mkhc Zpz_sc00767.1.g00140.1.sm.mk Zpz_sc00110.1.g00560.1.sm.mkhc Zpz_sc02090.1.g00040.1.sm.mkhc
Zpz_sc00127.1.g00320.1.sm.mkhc Zpz_sc01715.1.g00030.1.sm.mkhc Zpz_sc00606.1.g00270.1.sm.mk Zpz_sc02666.1.g00060.1.am.mkhc Zpz_sc00060.1.g00840.1.sm.mkhc Zpz_sc00559.1.g00150.1.am.mk Zpz_sc00104.1.g00210.1.sm.mk Zpz_sc00063.1.g00310.1.am.mk Zpz_sc00375.1.g00510.1.am.mk Zpz_sc02477.1.g00030.1.am.mk Zpz_sc00121.1.g00120.1.sm.mk Zpz_sc00385.1.g00350.1.sm.mk Zpz_sc01029.1.g00160.1.am.mk Zpz_sc00568.1.g00110.1.sm.mkhc Zpz_sc00947.1.g00180.1.sm.mkhc Zpz_sc03727.1.g00010.1.sm.mkhc Zpz_sc05299.1.g00050.1.sm.mkhc Zpz_sc01757.1.g00060.1.am.mk Zpz_sc01722.1.g00040.1.sm.mkhc Zpz_sc00429.1.g00320.1.sm.mkhc Zpz_sc00107.1.g00400.1.am.mk Zpz_sc06206.1.g00020.1.am.mk Zpz_sc00059.1.g00160.1.es.mkhc Zpz_sc00070.1.g00120.1.sm.mk Zpz_sc00335.1.g00050.1.am.mk
Zpz_sc02647.1.g00020.1.am.mk Zpz_sc00406.1.g00440.1.sm.mkhc Zpz_sc00438.1.g00160.1.sm.mkhc Zpz_sc00321.1.g00170.1.am.mk Zpz_sc00382.1.g00130.1.sm.mk Zpz_sc00399.1.g00200.1.am.mk Zpz_sc00148.1.g00360.1.sm.mk Zpz_sc00011.1.g00090.1.sm.mkhc Zpz_sc00026.1.g00660.1.sm.mkhc Zpz_sc00556.1.g00080.1.sm.mkhc Zpz_sc00395.1.g00120.1.sm.mkhc Zpz_sc01279.1.g00140.1.am.mk Zpz_sc00210.1.g00510.1.sm.mk Zpz_sc00785.1.g00140.1.am.mk Zpz_sc00778.1.g00200.1.sm.mk Zpz_sc00435.1.g00420.1.am.mk Zpz_sc00063.1.g00300.1.am.mk Zpz_sc00844.1.g00170.1.sm.mkhc Zpz_sc02378.1.g00030.1.am.mk Zpz_sc00816.1.g00010.1.am.mk Zpz_sc00859.1.g00050.1.sm.mk Zpz_sc05614.1.g00010.1.am.mk Zpz_sc01833.1.g00020.1.sm.mkhc Zpz_sc00135.1.g00230.1.sm.mk Zpz_sc03883.1.g00050.1.sm.mk
Zpz_sc04300.1.g00030.1.am.mk Zpz_sc00588.1.g00330.1.am.mk Zpz_sc02016.1.g00030.1.sm.mk Zpz_sc00292.1.g00350.1.sm.mk Zpz_sc00048.1.g00740.1.sm.mkhc Zpz_sc00030.1.g00370.1.sm.mk Zpz_sc01438.1.g00060.1.am.mk Zpz_sc01045.1.g00250.1.sm.mkhc Zpz_sc01801.1.g00020.1.sm.mk Zpz_sc00284.1.g00050.1.sm.mk Zpz_sc01801.1.g00010.1.sm.mkhc Zpz_sc03310.1.g00010.1.sm.mk Zpz_sc00385.1.g00480.1.am.mk Zpz_sc00812.1.g00060.1.am.mk Zpz_sc00745.1.g00070.1.sm.mk Zpz_sc00020.1.g00710.1.sm.mkhc Zpz_sc01849.1.g00090.1.sm.mkhc Zpz_sc02210.1.g00030.1.sm.mkhc Zpz_sc03343.1.g00030.1.am.mk Zpz_sc03492.1.g00050.1.am.mk Zpz_sc00495.1.g00030.1.sm.mk Zpz_sc00615.1.g00200.1.sm.mk Zpz_sc02333.1.g00040.1.sm.mkhc Zpz_sc00487.1.g00140.1.am.mk Zpz_sc00511.1.g00050.1.sm.mk
Zpz_sc00169.1.g00460.1.sm.mk Zpz_sc00999.1.g00030.1.sm.mk Zpz_sc01972.1.g00030.1.sm.mk Zpz_sc02218.1.g00090.1.sm.mkhc Zpz_sc00120.1.g00850.1.sm.mkhc Zpz_sc00015.1.g00770.1.am.mk Zpz_sc04729.1.g00020.1.am.mk Zpz_sc05626.1.g00020.1.am.mk Zpz_sc03278.1.g00080.1.sm.mkhc Zpz_sc04674.1.g00020.1.sm.mk Zpz_sc00174.1.g00040.1.sm.mkhc Zpz_sc03222.1.g00010.1.am.mk Zpz_sc03477.1.g00060.1.sm.mk Zpz_sc01233.1.g00030.1.sm.mk Zpz_sc03262.1.g00030.1.sm.mkhc Zpz_sc02744.1.g00040.1.sm.mk Zpz_sc00166.1.g00270.1.am.mk Zpz_sc01993.1.g00050.1.sm.mkhc Zpz_sc01891.1.g00030.1.sm.mk Zpz_sc01418.1.g00020.1.sm.mk Zpz_sc00286.1.g00300.1.sm.mkhc Zpz_sc00945.1.g00100.1.sm.mkhc Zpz_sc00607.1.g00290.1.sm.mkhc Zpz_sc00843.1.g00030.1.sm.mkhc Zpz_sc00149.1.g00370.1.am.mk
Zpz_sc05000.1.g00050.1.am.mk Zpz_sc00713.1.g00130.1.am.mk Zpz_sc00097.1.g00380.1.sm.mkhc Zpz_sc00315.1.g00200.1.am.mkhc Zpz_sc00338.1.g00400.1.sm.mk Zpz_sc00651.1.g00040.1.am.mk Zpz_sc00034.1.g00280.1.sm.mkhc Zpz_sc00158.1.g00350.1.sm.mk Zpz_sc00029.1.g00350.1.am.mk Zpz_sc00041.1.g00170.1.am.mk Zpz_sc00523.1.g00070.1.am.mk Zpz_sc00355.1.g00030.1.sm.mkhc Zpz_sc03130.1.g00020.1.am.mk Zpz_sc00055.1.g00050.1.sm.mk Zpz_sc00870.1.g00190.1.sm.mk Zpz_sc01919.1.g00070.1.sm.mkhc Zpz_sc02607.1.g00020.1.sm.mk Zpz_sc00110.1.g00240.1.am.mk Zpz_sc00654.1.g00060.1.sm.mkhc Zpz_sc02395.1.g00030.1.am.mkhc Zpz_sc03885.1.g00030.1.am.mkhc Zpz_sc03762.1.g00010.1.am.mk Zpz_sc00149.1.g00450.1.am.mk Zpz_sc02809.1.g00050.1.sm.mkhc Zpz_sc00782.1.g00050.1.sm.mk
Zpz_sc00660.1.g00050.1.sm.mk Zpz_sc01416.1.g00020.1.am.mk Zpz_sc04027.1.g00060.1.sm.mk Zpz_sc00001.1.g03350.1.sm.mk Zpz_sc01076.1.g00090.1.sm.mk Zpz_sc01073.1.g00070.1.sm.mkhc Zpz_sc00022.1.g00920.1.sm.mk Zpz_sc00421.1.g00190.1.sm.mk Zpz_sc00675.1.g00170.1.sm.mkhc Zpz_sc00052.1.g00280.1.sm.mkhc Zpz_sc00585.1.g00270.1.sm.mkhc Zpz_sc00518.1.g00050.1.am.mk Zpz_sc00839.1.g00050.1.am.mkhc Zpz_sc00003.1.g00070.1.am.mk Zpz_sc00831.1.g00060.1.sm.mkhc Zpz_sc05147.1.g00020.1.am.mk Zpz_sc00670.1.g00130.1.sm.mkhc Zpz_sc09332.1.g00010.1.sm.mk Zpz_sc00113.1.g00270.1.am.mk Zpz_sc00113.1.g00320.1.am.mk Zpz_sc00052.1.g00210.1.sm.mkhc Zpz_sc04022.1.g00030.1.am.mk Zpz_sc02693.1.g00070.1.sm.mkhc Zpz_sc00930.1.g00260.1.sm.mk Zpz_sc01079.1.g00020.1.am.mkhc
Zpz_sc00258.1.g00160.1.sm.mkhc Zpz_sc00005.1.g00460.1.am.mk Zpz_sc00007.1.g00190.1.am.mk Zpz_sc01602.1.g00200.1.am.mk Zpz_sc00079.1.g00650.1.am.mk Zpz_sc00001.1.g01120.1.am.mkhc Zpz_sc01577.1.g00150.1.sm.mk Zpz_sc03995.1.g00020.1.am.mk Zpz_sc01098.1.g00200.1.sm.mk Zpz_sc01770.1.g00070.1.am.mk Zpz_sc00318.1.g00080.1.sm.mkhc Zpz_sc00970.1.g00120.1.sm.mk Zpz_sc01536.1.g00010.1.sm.mk Zpz_sc02159.1.g00110.1.sm.mk Zpz_sc02813.1.g00090.1.sm.mkhc Zpz_sc02242.1.g00020.1.sm.mkhc Zpz_sc01716.1.g00150.1.sm.mk Zpz_sc02171.1.g00090.1.sm.mk Zpz_sc00654.1.g00140.1.sm.mk Zpz_sc01793.1.g00110.1.am.mk Zpz_sc00213.1.g00050.1.am.mk Zpz_sc00109.1.g00300.1.sm.mk Zpz_sc00389.1.g00110.1.am.mkhc Zpz_sc00429.1.g00130.1.am.mk Zpz_sc00952.1.g00140.1.sm.mkhc
Zpz_sc06382.1.g00010.1.sm.mk Zpz_sc01498.1.g00120.1.sm.mk Zpz_sc03298.1.g00020.1.am.mk Zpz_sc00643.1.g00070.1.am.mkhc Zpz_sc01032.1.g00230.1.am.mk Zpz_sc00867.1.g00020.1.sm.mk Zpz_sc01116.1.g00040.1.am.mk Zpz_sc01027.1.g00130.1.sm.mkhc Zpz_sc00707.1.g00260.1.am.mk Zpz_sc03746.1.g00020.1.am.mk Zpz_sc01410.1.g00070.1.sm.mk Zpz_sc00629.1.g00080.1.sm.mk Zpz_sc00356.1.g00450.1.sm.mkhc Zpz_sc00608.1.g00140.1.am.mk Zpz_sc00381.1.g00280.1.sm.mkhc Zpz_sc00375.1.g00020.1.sm.mkhc Zpz_sc00084.1.g00510.1.sm.mkhc Zpz_sc00650.1.g00100.1.sm.mk Zpz_sc03956.1.g00010.1.am.mk Zpz_sc00034.1.g00590.1.am.mk Zpz_sc00817.1.g00240.1.am.mk Zpz_sc00691.1.g00100.1.sm.mkhc Zpz_sc02240.1.g00110.1.sm.mk Zpz_sc00008.1.g01030.1.sm.mkhc Zpz_sc03952.1.g00010.1.am.mk
Zpz_sc01771.1.g00080.1.sm.mk Zpz_sc00452.1.g00300.1.sm.mkhc Zpz_sc00093.1.g00060.1.sm.mk Zpz_sc01078.1.g00290.1.am.mk Zpz_sc01230.1.g00200.1.sm.mk Zpz_sc00013.1.g00630.1.am.mk Zpz_sc00999.1.g00230.1.sm.mk Zpz_sc02616.1.g00050.1.sm.mk Zpz_sc00375.1.g00150.1.sm.mkhc Zpz_sc06486.1.g00020.1.sm.mk Zpz_sc00605.1.g00070.1.am.mk Zpz_sc00313.1.g00110.1.am.mk Zpz_sc00069.1.g00510.1.am.mk Zpz_sc00345.1.g00050.1.am.mk Zpz_sc00483.1.g00410.1.sm.mkhc Zpz_sc01116.1.g00070.1.sm.mk Zpz_sc00713.1.g00260.1.am.mk Zpz_sc02690.1.g00060.1.sm.mk Zpz_sc01350.1.g00110.1.am.mk Zpz_sc02045.1.g00140.1.am.mk Zpz_sc01330.1.g00150.1.am.mk Zpz_sc00804.1.g00310.1.sm.mkhc Zpz_sc01159.1.g00100.1.am.mk Zpz_sc00155.1.g00500.1.am.mk Zpz_sc04824.1.g00050.1.am.mk
Zpz_sc00057.1.g00370.1.sm.mkhc Zpz_sc02088.1.g00050.1.sm.mkhc Zpz_sc01119.1.g00010.1.sm.mk Zpz_sc01460.1.g00090.1.am.mkhc Zpz_sc00524.1.g00240.1.sm.mk Zpz_sc01200.1.g00080.1.es.mkhc Zpz_sc00097.1.g00630.1.am.mk Zpz_sc01172.1.g00020.1.am.mk Zpz_sc00606.1.g00070.1.sm.mkhc Zpz_sc01231.1.g00050.1.sm.mk Zpz_sc03563.1.g00060.1.am.mk Zpz_sc00155.1.g00550.1.sm.mk Zpz_sc02705.1.g00060.1.am.mk Zpz_sc00472.1.g00010.1.sm.mkhc Zpz_sc00234.1.g00280.1.sm.mk Zpz_sc02321.1.g00010.1.am.mkhc Zpz_sc00452.1.g00090.1.am.mk Zpz_sc00004.1.g00740.1.am.mk Zpz_sc00382.1.g00110.1.sm.mkhc Zpz_sc00700.1.g00210.1.am.mk Zpz_sc04016.1.g00010.1.am.mk Zpz_sc01078.1.g00050.1.am.mk Zpz_sc00304.1.g00050.1.sm.mkhc Zpz_sc02728.1.g00030.1.am.mkhc Zpz_sc04633.1.g00020.1.sm.mk
Zpz_sc00003.1.g01450.1.am.mkhc Zpz_sc02427.1.g00080.1.sm.mkhc Zpz_sc00760.1.g00290.1.am.mk Zpz_sc04147.1.g00060.1.sm.mkhc Zpz_sc00096.1.g00520.1.sm.mk Zpz_sc00195.1.g00220.1.sm.mkhc Zpz_sc00336.1.g00020.1.am.mk Zpz_sc00050.1.g00420.1.sm.mkhc Zpz_sc01369.1.g00050.1.sm.mkhc Zpz_sc03211.1.g00080.1.sm.mkhc Zpz_sc03149.1.g00020.1.am.mk Zpz_sc01336.1.g00100.1.am.mk Zpz_sc00365.1.g00220.1.am.mkhc Zpz_sc00034.1.g00730.1.sm.mkhc Zpz_sc03359.1.g00080.1.am.mk Zpz_sc00547.1.g00190.1.sm.mk Zpz_sc02562.1.g00060.1.sm.mk Zpz_sc02278.1.g00030.1.am.mkhc Zpz_sc00047.1.g00150.1.sm.mkhc Zpz_sc00767.1.g00050.1.sm.mkhc Zpz_sc00371.1.g00100.1.sm.mk Zpz_sc03371.1.g00010.1.sm.mkhc Zpz_sc00139.1.g00210.1.am.mk Zpz_sc00091.1.g00140.1.am.mk Zpz_sc00635.1.g00120.1.sm.mk
Zpz_sc00074.1.g00690.1.sm.mk Zpz_sc03062.1.g00020.1.sm.mkhc Zpz_sc00016.1.g00390.1.sm.mk Zpz_sc03059.1.g00020.1.am.mk Zpz_sc01521.1.g00040.1.sm.mk Zpz_sc03960.1.g00060.1.sm.mkhc Zpz_sc03094.1.g00020.1.am.mk Zpz_sc00088.1.g00350.1.am.mk Zpz_sc00403.1.g00220.1.sm.mkhc Zpz_sc00001.1.g02990.1.sm.mkhc Zpz_sc00628.1.g00130.1.sm.mkhc Zpz_sc02465.1.g00020.1.sm.mkhc Zpz_sc01516.1.g00200.1.sm.mkhc Zpz_sc00895.1.g00070.1.sm.mkhc Zpz_sc00650.1.g00170.1.sm.mkhc Zpz_sc00017.1.g00730.1.sm.mk Zpz_sc00130.1.g00250.1.sm.mkhc Zpz_sc03069.1.g00010.1.sm.mk Zpz_sc00579.1.g00150.1.sm.mkhc Zpz_sc02988.1.g00030.1.am.mk Zpz_sc02124.1.g00020.1.sm.mkhc Zpz_sc01578.1.g00120.1.sm.mkhc Zpz_sc04528.1.g00030.1.sm.mk Zpz_sc00697.1.g00240.1.sm.mkhc Zpz_sc00395.1.g00400.1.sm.mkhc
Zpz_sc00121.1.g00050.1.sm.mk Zpz_sc00084.1.g00060.1.sm.mkhc Zpz_sc00412.1.g00340.1.sm.mkhc Zpz_sc05109.1.g00040.1.am.mk Zpz_sc02268.1.g00050.1.am.mk Zpz_sc00206.1.g00440.1.sm.mk Zpz_sc00373.1.g00360.1.am.mkhc Zpz_sc01420.1.g00100.1.sm.mk Zpz_sc00068.1.g00350.1.am.mkhc Zpz_sc00004.1.g00690.1.sm.mk Zpz_sc00471.1.g00310.1.am.mk Zpz_sc01381.1.g00220.1.sm.mk Zpz_sc00058.1.g00190.1.sm.mkhc Zpz_sc00192.1.g00430.1.sm.mk Zpz_sc00652.1.g00230.1.sm.mkhc Zpz_sc00216.1.g00170.1.am.mk Zpz_sc00919.1.g00040.1.am.mk Zpz_sc06241.1.g00030.1.sm.mk Zpz_sc02389.1.g00010.1.am.mk Zpz_sc00168.1.g00190.1.sm.mk Zpz_sc00148.1.g00090.1.sm.mk Zpz_sc01039.1.g00160.1.sm.mkhc Zpz_sc00357.1.g00300.1.am.mk Zpz_sc00517.1.g00380.1.sm.mk Zpz_sc01257.1.g00050.1.sm.mkhc
Zpz_sc05026.1.g00010.1.am.mk Zpz_sc03026.1.g00020.1.am.mk Zpz_sc01609.1.g00040.1.am.mk Zpz_sc00056.1.g00100.1.sm.mk Zpz_sc00940.1.g00260.1.am.mk Zpz_sc00849.1.g00040.1.sm.mk Zpz_sc02213.1.g00020.1.sm.mkhc Zpz_sc03231.1.g00030.1.sm.mk Zpz_sc01861.1.g00130.1.am.mk Zpz_sc02512.1.g00010.1.sm.mkhc Zpz_sc01410.1.g00100.1.sm.mk Zpz_sc03655.1.g00010.1.sm.mkhc Zpz_sc00001.1.g02480.1.am.mk Zpz_sc00080.1.g00230.1.am.mk Zpz_sc00001.1.g00030.1.sm.mk Zpz_sc01603.1.g00100.1.am.mk Zpz_sc00317.1.g00020.1.am.mk Zpz_sc02241.1.g00040.1.sm.mk Zpz_sc02057.1.g00090.1.sm.mkhc Zpz_sc05203.1.g00020.1.sm.mk Zpz_sc00984.1.g00170.1.am.mk Zpz_sc01954.1.g00010.1.am.mk Zpz_sc02706.1.g00030.1.am.mk Zpz_sc02310.1.g00040.1.sm.mk Zpz_sc00017.1.g01420.1.am.mkhc
Zpz_sc01373.1.g00200.1.sm.mkhc Zpz_sc04531.1.g00010.1.sm.mk Zpz_sc01384.1.g00170.1.am.mk Zpz_sc01272.1.g00150.1.sm.mkhc Zpz_sc00103.1.g00450.1.sm.mkhc Zpz_sc00393.1.g00150.1.sm.mk Zpz_sc00050.1.g00380.1.sm.mk Zpz_sc01148.1.g00020.1.am.mk Zpz_sc00090.1.g00660.1.am.mk Zpz_sc03118.1.g00090.1.sm.mk Zpz_sc01684.1.g00130.1.sm.mkhc Zpz_sc00071.1.g00270.1.am.mk Zpz_sc00069.1.g00100.1.sm.mkhc Zpz_sc03601.1.g00060.1.sm.mk Zpz_sc00629.1.g00130.1.sm.mkhc Zpz_sc04923.1.g00020.1.am.mk Zpz_sc01264.1.g00210.1.am.mk Zpz_sc00286.1.g00030.1.am.mk Zpz_sc02927.1.g00040.1.sm.mkhc Zpz_sc01545.1.g00030.1.sm.mk Zpz_sc00175.1.g00540.1.am.mkhc Zpz_sc02788.1.g00040.1.sm.mk Zpz_sc03055.1.g00070.1.sm.mkhc Zpz_sc00385.1.g00240.1.sm.mkhc Zpz_sc00030.1.g00430.1.am.mk
Zpz_sc01660.1.g00110.1.sm.mk Zpz_sc05990.1.g00010.1.am.mk Zpz_sc03745.1.g00040.1.am.mk Zpz_sc09267.1.g00010.1.am.mk Zpz_sc00593.1.g00090.1.sm.mk Zpz_sc00274.1.g00140.1.sm.mk Zpz_sc03625.1.g00040.1.am.mkhc Zpz_sc00026.1.g00540.1.am.mk Zpz_sc00609.1.g00260.1.sm.mkhc Zpz_sc00701.1.g00010.1.am.mk Zpz_sc01690.1.g00070.1.sm.mk Zpz_sc01745.1.g00030.1.sm.mk Zpz_sc00239.1.g00020.1.sm.mk Zpz_sc01158.1.g00220.1.am.mk Zpz_sc00898.1.g00120.1.sm.mkhc Zpz_sc00528.1.g00200.1.sm.mkhc Zpz_sc00542.1.g00080.1.am.mk Zpz_sc03223.1.g00050.1.sm.mkhc Zpz_sc00647.1.g00090.1.am.mk Zpz_sc03283.1.g00020.1.sm.mkhc Zpz_sc04330.1.g00050.1.am.mk Zpz_sc00209.1.g00030.1.am.mk Zpz_sc00811.1.g00260.1.am.mk Zpz_sc00001.1.g00410.1.am.mkhc Zpz_sc00185.1.g00070.1.am.mkhc
Zpz_sc00966.1.g00130.1.am.mkhc Zpz_sc02462.1.g00070.1.sm.mk Zpz_sc01829.1.g00060.1.sm.mk Zpz_sc03357.1.g00050.1.am.mk Zpz_sc03090.1.g00040.1.sm.mk Zpz_sc01338.1.g00030.1.sm.mkhc Zpz_sc02143.1.g00020.1.am.mk Zpz_sc02933.1.g00050.1.sm.mkhc Zpz_sc00641.1.g00140.1.sm.mkhc Zpz_sc00590.1.g00160.1.am.mkhc Zpz_sc00077.1.g00480.1.sm.mk Zpz_sc00365.1.g00260.1.sm.mk Zpz_sc00113.1.g00660.1.sm.mkhc Zpz_sc02290.1.g00020.1.sm.mkhc Zpz_sc00227.1.g00240.1.sm.mkhc Zpz_sc01872.1.g00110.1.sm.mk Zpz_sc02996.1.g00110.1.sm.mkhc Zpz_sc00298.1.g00200.1.sm.mk Zpz_sc03375.1.g00020.1.sm.mk Zpz_sc00001.1.g01620.1.am.mk Zpz_sc01331.1.g00230.1.sm.mk Zpz_sc04713.1.g00010.1.sm.mkhc Zpz_sc00101.1.g00240.1.am.mk Zpz_sc02426.1.g00070.1.am.mk Zpz_sc01491.1.g00060.1.am.mk
Zpz_sc01189.1.g00060.1.sm.mkhc Zpz_sc00537.1.g00180.1.sm.mkhc Zpz_sc03507.1.g00070.1.sm.mk Zpz_sc00354.1.g00080.1.am.mk Zpz_sc00524.1.g00190.1.sm.mkhc Zpz_sc00193.1.g00120.1.sm.mk Zpz_sc00115.1.g00490.1.sm.mk Zpz_sc00018.1.g00750.1.am.mk Zpz_sc02254.1.g00050.1.am.mk Zpz_sc00007.1.g00540.1.sm.mkhc Zpz_sc01337.1.g00180.1.am.mk Zpz_sc02259.1.g00040.1.am.mk Zpz_sc00685.1.g00010.1.am.mk Zpz_sc00677.1.g00090.1.am.mk Zpz_sc03083.1.g00020.1.am.mk Zpz_sc00001.1.g03020.1.am.mkhc Zpz_sc00338.1.g00180.1.sm.mk Zpz_sc04560.1.g00040.1.am.mk Zpz_sc00127.1.g00100.1.sm.mkhc Zpz_sc00022.1.g00820.1.sm.mkhc Zpz_sc03823.1.g00060.1.sm.mk Zpz_sc00514.1.g00210.1.sm.mkhc Zpz_sc00168.1.g00430.1.sm.mk Zpz_sc00911.1.g00230.1.am.mk Zpz_sc00856.1.g00130.1.sm.mkhc
Zpz_sc01249.1.g00130.1.am.mk Zpz_sc01989.1.g00050.1.am.mkhc Zpz_sc00363.1.g00340.1.sm.mk Zpz_sc00556.1.g00030.1.sm.mk Zpz_sc01959.1.g00030.1.sm.mkhc Zpz_sc01706.1.g00120.1.sm.mkhc Zpz_sc01431.1.g00200.1.sm.mkhc Zpz_sc02215.1.g00060.1.sm.mk Zpz_sc00030.1.g00730.1.am.mk Zpz_sc04311.1.g00070.1.sm.mkhc Zpz_sc04158.1.g00010.1.am.mkhc Zpz_sc01369.1.g00140.1.sm.mkhc Zpz_sc00423.1.g00110.1.am.mk Zpz_sc00095.1.g00440.1.sm.mkhc Zpz_sc00246.1.g00190.1.am.mkhc Zpz_sc00644.1.g00140.1.sm.mk Zpz_sc01133.1.g00030.1.sm.mk Zpz_sc00461.1.g00090.1.am.mk Zpz_sc00792.1.g00040.1.sm.mk Zpz_sc01502.1.g00050.1.am.mkhc Zpz_sc00629.1.g00020.1.sm.mk Zpz_sc00151.1.g00100.1.am.mk Zpz_sc00632.1.g00040.1.sm.mk Zpz_sc00046.1.g00840.1.am.mk Zpz_sc04145.1.g00030.1.am.mk
Zpz_sc01957.1.g00020.1.sm.mk Zpz_sc00665.1.g00210.1.am.mk Zpz_sc00845.1.g00300.1.sm.mk Zpz_sc02752.1.g00060.1.sm.mkhc Zpz_sc01064.1.g00220.1.sm.mk Zpz_sc00085.1.g00010.1.am.mk Zpz_sc00003.1.g02030.1.sm.mkhc Zpz_sc00480.1.g00050.1.am.mk Zpz_sc01105.1.g00100.1.sm.mk Zpz_sc00172.1.g00030.1.sm.mkhc Zpz_sc07941.1.g00010.1.sm.mk Zpz_sc00838.1.g00020.1.sm.mkhc Zpz_sc00301.1.g00080.1.am.mkhc Zpz_sc01256.1.g00170.1.sm.mk Zpz_sc01894.1.g00100.1.sm.mkhc Zpz_sc04088.1.g00060.1.sm.mk Zpz_sc00398.1.g00060.1.sm.mkhc Zpz_sc02133.1.g00100.1.sm.mkhc Zpz_sc02291.1.g00010.1.am.mk Zpz_sc00092.1.g00100.1.sm.mk Zpz_sc01876.1.g00060.1.am.mkhc Zpz_sc00175.1.g00030.1.sm.mkhc Zpz_sc01315.1.g00070.1.sm.mk Zpz_sc01232.1.g00060.1.am.mk Zpz_sc04764.1.g00020.1.sm.mkhc
Zpz_sc03033.1.g00040.1.sm.mkhc Zpz_sc00275.1.g00030.1.am.mk Zpz_sc00764.1.g00070.1.sm.mkhc Zpz_sc00166.1.g00030.1.am.mk Zpz_sc00586.1.g00090.1.am.mk Zpz_sc01230.1.g00050.1.am.mk Zpz_sc01009.1.g00030.1.am.mk Zpz_sc02244.1.g00090.1.sm.mk Zpz_sc00391.1.g00160.1.sm.mk Zpz_sc00426.1.g00330.1.sm.mk Zpz_sc01360.1.g00140.1.am.mk Zpz_sc00010.1.g00460.1.sm.mkhc Zpz_sc00800.1.g00280.1.sm.mkhc Zpz_sc03236.1.g00080.1.sm.mk Zpz_sc00072.1.g00270.1.am.mkhc Zpz_sc05278.1.g00050.1.sm.mk Zpz_sc00083.1.g00410.1.am.mk Zpz_sc01655.1.g00070.1.sm.mkhc Zpz_sc00079.1.g00310.1.am.mk Zpz_sc06361.1.g00010.1.am.mk Zpz_sc00003.1.g00530.1.am.mk Zpz_sc02902.1.g00020.1.am.mk Zpz_sc02386.1.g00010.1.sm.mkhc Zpz_sc04193.1.g00010.1.am.mk Zpz_sc03187.1.g00040.1.sm.mk
Zpz_sc00546.1.g00070.1.am.mk Zpz_sc00046.1.g00810.1.sm.mkhc Zpz_sc00411.1.g00070.1.am.mkhc Zpz_sc00316.1.g00190.1.sm.mk Zpz_sc00245.1.g00190.1.sm.mkhc Zpz_sc01773.1.g00110.1.sm.mk Zpz_sc00194.1.g00100.1.sm.mkhc Zpz_sc00585.1.g00240.1.sm.mk Zpz_sc00601.1.g00100.1.am.mk Zpz_sc00820.1.g00080.1.sm.mkhc Zpz_sc04414.1.g00030.1.sm.mkhc Zpz_sc01330.1.g00030.1.sm.mk Zpz_sc00038.1.g00020.1.am.mk Zpz_sc00020.1.g00470.1.sm.mkhc Zpz_sc00419.1.g00030.1.sm.mkhc Zpz_sc02614.1.g00040.1.sm.mk Zpz_sc00240.1.g00100.1.sm.mkhc Zpz_sc01051.1.g00090.1.sm.mk Zpz_sc03810.1.g00010.1.sm.mk Zpz_sc02191.1.g00020.1.sm.mkhc Zpz_sc03939.1.g00010.1.am.mk Zpz_sc00398.1.g00330.1.sm.mkhc Zpz_sc02497.1.g00060.1.am.mk Zpz_sc01808.1.g00140.1.am.mkhc Zpz_sc00277.1.g00390.1.sm.mkhc
Zpz_sc00094.1.g00270.1.am.mk Zpz_sc00032.1.g00290.1.sm.mkhc Zpz_sc00636.1.g00240.1.sm.mkhc Zpz_sc00120.1.g00700.1.sm.mkhc Zpz_sc00277.1.g00340.1.sm.mkhc Zpz_sc00366.1.g00020.1.sm.mkhc Zpz_sc00744.1.g00130.1.sm.mk Zpz_sc00879.1.g00140.1.sm.mkhc Zpz_sc00681.1.g00040.1.sm.mkhc Zpz_sc01136.1.g00010.1.sm.mkhc Zpz_sc04158.1.g00050.1.am.mk Zpz_sc02440.1.g00060.1.am.mkhc Zpz_sc01430.1.g00100.1.sm.mkhc Zpz_sc01603.1.g00020.1.sm.mkhc Zpz_sc02460.1.g00010.1.am.mk Zpz_sc00768.1.g00020.1.sm.mkhc Zpz_sc00073.1.g00370.1.sm.mkhc Zpz_sc01047.1.g00210.1.sm.mk Zpz_sc02665.1.g00040.1.am.mk Zpz_sc01322.1.g00170.1.sm.mkhc Zpz_sc04515.1.g00070.1.am.mk Zpz_sc00002.1.g01440.1.am.mk Zpz_sc05223.1.g00020.1.es.mkhc Zpz_sc09474.1.g00010.1.am.mk Zpz_sc00351.1.g00080.1.am.mk
Zpz_sc00857.1.g00020.1.sm.mk Zpz_sc00692.1.g00120.1.sm.mk Zpz_sc00234.1.g00220.1.am.mk Zpz_sc01858.1.g00090.1.am.mk Zpz_sc03823.1.g00040.1.sm.mk Zpz_sc00120.1.g00030.1.am.mk Zpz_sc01543.1.g00100.1.am.mk Zpz_sc01376.1.g00030.1.am.mk Zpz_sc01291.1.g00160.1.am.mkhc Zpz_sc04773.1.g00030.1.am.mk Zpz_sc02293.1.g00060.1.am.mk Zpz_sc00767.1.g00040.1.am.mk Zpz_sc00257.1.g00270.1.am.mk Zpz_sc01536.1.g00120.1.sm.mkhc Zpz_sc00593.1.g00020.1.sm.mk Zpz_sc03828.1.g00020.1.am.mk Zpz_sc00127.1.g00240.1.sm.mk Zpz_sc04729.1.g00030.1.sm.mk Zpz_sc10822.1.g00010.1.sm.mk Zpz_sc07947.1.g00010.1.am.mk Zpz_sc00349.1.g00280.1.sm.mkhc Zpz_sc00854.1.g00230.1.am.mk Zpz_sc00403.1.g00180.1.am.mk Zpz_sc04432.1.g00020.1.sm.mkhc Zpz_sc00005.1.g00690.1.am.mk
Zpz_sc04530.1.g00020.1.sm.mkhc Zpz_sc01032.1.g00020.1.am.mk Zpz_sc04302.1.g00060.1.am.mk Zpz_sc00946.1.g00150.1.sm.mk Zpz_sc02012.1.g00020.1.sm.mkhc Zpz_sc03187.1.g00010.1.sm.mkhc Zpz_sc01882.1.g00050.1.am.mkhc Zpz_sc00412.1.g00050.1.am.mk Zpz_sc00471.1.g00170.1.am.mk Zpz_sc00764.1.g00190.1.am.mk Zpz_sc01316.1.g00040.1.sm.mk Zpz_sc01655.1.g00080.1.sm.mkhc Zpz_sc00172.1.g00150.1.sm.mkhc Zpz_sc00027.1.g00530.1.sm.mkhc Zpz_sc00135.1.g00370.1.am.mk Zpz_sc03047.1.g00100.1.sm.mk Zpz_sc06588.1.g00010.1.am.mk Zpz_sc04553.1.g00060.1.sm.mkhc Zpz_sc02824.1.g00090.1.sm.mk Zpz_sc00931.1.g00120.1.am.mkhc Zpz_sc00438.1.g00290.1.am.mk Zpz_sc00253.1.g00390.1.sm.mkhc Zpz_sc00371.1.g00140.1.sm.mkhc Zpz_sc00086.1.g00460.1.am.mk Zpz_sc00338.1.g00170.1.sm.mkhc
Zpz_sc00034.1.g00450.1.am.mkhc Zpz_sc01514.1.g00040.1.am.mk Zpz_sc00847.1.g00080.1.sm.mkhc Zpz_sc00015.1.g00490.1.sm.mkhc Zpz_sc05227.1.g00020.1.am.mk Zpz_sc01795.1.g00130.1.am.mk Zpz_sc01677.1.g00080.1.sm.mk Zpz_sc01253.1.g00120.1.am.mkhc Zpz_sc04018.1.g00060.1.am.mk Zpz_sc02197.1.g00010.1.am.mk Zpz_sc00052.1.g00180.1.am.mkhc Zpz_sc00813.1.g00060.1.sm.mk Zpz_sc01982.1.g00100.1.am.mk Zpz_sc01205.1.g00200.1.am.mk Zpz_sc04877.1.g00020.1.am.mk Zpz_sc04661.1.g00010.1.am.mk Zpz_sc00113.1.g00580.1.sm.mk Zpz_sc00328.1.g00140.1.sm.mk Zpz_sc00263.1.g00320.1.am.mkhc Zpz_sc01055.1.g00060.1.sm.mk Zpz_sc00978.1.g00070.1.am.mkhc Zpz_sc00232.1.g00410.1.am.mk Zpz_sc00630.1.g00050.1.sm.mk Zpz_sc01949.1.g00050.1.am.mkhc Zpz_sc00046.1.g00740.1.sm.mk
Zpz_sc02563.1.g00120.1.am.mk Zpz_sc00077.1.g00060.1.sm.mk Zpz_sc03307.1.g00040.1.sm.mk Zpz_sc00367.1.g00130.1.sm.mkhc Zpz_sc00219.1.g00110.1.am.mk Zpz_sc02016.1.g00020.1.sm.mkhc Zpz_sc00196.1.g00280.1.sm.mk Zpz_sc01819.1.g00090.1.sm.mk Zpz_sc00239.1.g00190.1.sm.mkhc Zpz_sc02165.1.g00030.1.am.mk Zpz_sc00534.1.g00190.1.am.mk Zpz_sc00150.1.g00260.1.am.mk Zpz_sc01963.1.g00020.1.am.mk Zpz_sc00017.1.g00680.1.am.mk Zpz_sc02440.1.g00120.1.sm.mkhc Zpz_sc05019.1.g00020.1.sm.mkhc Zpz_sc02242.1.g00010.1.sm.mk Zpz_sc02190.1.g00100.1.sm.mk Zpz_sc02686.1.g00070.1.am.mk Zpz_sc02117.1.g00170.1.am.mk Zpz_sc01019.1.g00220.1.sm.mkhc Zpz_sc06315.1.g00030.1.am.mk Zpz_sc00591.1.g00020.1.sm.mkhc Zpz_sc00104.1.g00660.1.sm.mk Zpz_sc00553.1.g00340.1.am.mk
